Pathway: Mannose type O-glycan biosynthesis - Naasia aerilata
KEGG pathway naei00515
Organism: Naasia aerilata (Prokaryotes > Bacteria > Actinomycetota > Naasia)
Projected from a reference pathway through KEGG orthologs, so not all of it need apply to this organism.
Only part of this genome's gene assignments is listed here.
Class: Metabolism > Glycan biosynthesis and metabolism

Biosynthesis of mammalian O-mannosyl glycans is initiated by the transfer of mannose from mannose-P-Dol to serine or threonine residue, followed by extensions with N-acetylglucosamine (GlcNAc) and galactose (Gal) to generate core M1, M2 and M3 glycans. Core M1 and M2 glycans can then be further attached by fucose residues, sialic acid terminals and sulfatded glucuroinc acid terminals. Core M3 glycan is involved in the synthesis of alpha-dystroglycan, a heavily glycosylated protein found in muscle and brain tissues. Core M3 glycan contains a tandem repeat of ribitol 5-phosphate (Rbo5P) and -alpha3-GlcA-beta3-Xyl- repeating structures. Defects of genes encoding core glycans and modified core M3 glycans are associated with various congenital diseases, such as muscular dystrophies caused by reduced O-mannosylation of alpha-dystroglycan in skeletal muscles.

Reactions:
- Dolichyl phosphate D-mannose + [Protein]-L-serine => (Man)1 (Ser/Thr)1. Dolichyl phosphate D-mannose + [Protein]-L-serine <=> Dolichyl phosphate + G13027 (R07620, EC 2.4.1.109). Catalysed by dolichyl-phosphate-mannose-protein mannosyltransferase: GCM126_06440.
